Nucleotide excision repair - Burkholderia anthina
KEGG pathway bann03420
Organism: Burkholderia anthina (Prokaryotes > Bacteria > Betaproteobacteria > Burkholderia)
The steps and any description are KEGG's general ones. This genome's genes are matched to them by orthology.
Only part of this genome's gene assignments is listed here.
Class: Genetic Information Processing > Replication and repair

Genes:
- ligA (JFN94_10200): DNA ligase (NAD+) [K01972; EC 6.5.1.2]
- polA (JFN94_22115): DNA polymerase I [K02335; EC 2.7.7.7]
- uvrA (JFN94_14265): excinuclease ABC subunit A [K03701]
- uvrB (JFN94_11340): excinuclease ABC subunit B [K03702]
- uvrC (JFN94_05540): excinuclease ABC subunit C [K03703]
- mfd (JFN94_09835): transcription-repair coupling factor (superfamily II helicase) [K03723; EC 5.6.2.4]
